Prephenate biosynthesis in Colletotrichum graminicola M1.001

Class: Metabolic intermediate biosynthesis. Proteins placed by automatic annotation (unreviewed entries).

Sub-pathway: prephenate from chorismate
Step 1 of 1: chorismate mutase (EC 5.4.99.5). Genes: GLRG_06129 (E3QJE7)
  chorismate = prephenate [RHEA:13897]
